Organism: Prevotella heparinolytica. Proteins placed by automatic annotation (unreviewed entries).

Sub-pathway: glycine from L-serine
Step 1 of 1: glycine hydroxymethyltransferase (EC 2.1.2.1). Genes: glyA (EII33_08160, A0A3P2A5E0)
  (6R)-5,10-methylene-5,6,7,8-tetrahydrofolate + glycine + H2O = (6S)-5,6,7,8-tetrahydrofolate + L-serine [RHEA:15481]

Pathway: glycine biosynthesis (amino-acid biosynthesis) in Prevotella heparinolytica.
